Autophagy - other - Leishmania donovani
KEGG pathway ldo04136
Organism: Leishmania donovani (Eukaryotes > Protists > Euglenozoa > Kinetoplasts)
Genes are placed on KEGG's reference pathway by orthology. The organism may not use every step.
Class: Cellular Processes > Transport and catabolism

Interactions and regulation (reference wiring, genes placed by orthology):
* Key: -> activation, -| inhibition, => induced expression, =| repressed expression, --- binding, -+- dissociation, ..> indirect effect, -/- lost interaction, ... state change.
* LDBPK_250620 [RAPTOR] --- LDBPK_366580 [MTOR]/LDBPK_343750 [MTOR]/LDBPK_344160 [MTOR]
* LDBPK_201140 [PIK3C3]/LDBPK_242090 [PIK3C3] -> 1-Phosphatidyl-D-myo-inositol (phosphorylation)
* LDBPK_324040 [ATG4] -> LDBPK_191660 [GABARAP]/LDBPK_190840 [GABARAP]
* LDBPK_324040 [ATG4] -| the complex of LDBPK_191660 [GABARAP]/LDBPK_190840 [GABARAP] + Phosphatidylethanolamine
* LDBPK_070010 [ATG7] -> LDBPK_191660 [GABARAP]/LDBPK_190840 [GABARAP]
* LDBPK_330320 [ATG3] -> LDBPK_191660 [GABARAP]/LDBPK_190840 [GABARAP]

Genes:
* LDBPK_250620: hypothetical protein [K07204]
* LDBPK_366580: phosphatidylinositol 3 kinase, putative [K07203; EC 2.7.11.1]
* LDBPK_343750: phosphatidylinositol 3-kinase-like protein [K07203; EC 2.7.11.1]
* LDBPK_344160: phosphatidylinositol 3-kinase (tor2)-like protein [K07203; EC 2.7.11.1]
* LDBPK_251360: serine/threonine protein phosphatase, putative [K04382; EC 3.1.3.16]
* LDBPK_270400: hypothetical protein [K17907]
* LDBPK_201140: phosphatidylinositol 3-kinase, putative [K00914; EC 2.7.1.137]
* LDBPK_242090: phosphatidylinositol 3-kinase, putative [K00914; EC 2.7.1.137]
* LDBPK_281880: protein kinase, putative [K08333; EC 2.7.11.1]
* LDBPK_070010: ubiquitin activating E1 enzyme, putative [K08337]
* LDBPK_330320: autophagocytosis protein, putative [K08343]
* LDBPK_191660: ATG8/AUT7/APG8/PAZ2, putative [K08341]
* LDBPK_190840: ATG8/AUT7/APG8/PAZ2, putative [K08341]
* LDBPK_324040: AUT2/APG4/ATG4 cysteine peptidase, putative [K08342; EC 3.4.22.-]
